Organism: Brassica oleracea
Source: MapMan bin assignment (PLAZA 5.0)

Genes assigned to this bin (16):
BolC3t21601H, BolC2t07919H, BolC1t00054H, BolC3t20040H, BolC4t28372H, BolC9t59684H, BolC2t09204H, BolC5t34119H, BolC7t43796H, BolC9t57272H, BolC7t43819H, BolC2t09027H, BolC6t39881H, BolC2t11115H, BolC6t39710H, BolC7t46731H

MapMan bin: Protein modification > phosphorylation > TKL protein kinase superfamily > LRR-X protein kinase families > protein kinase (LRR-Xb)
Identifier: 18.4.1.10.2
Parent bin: Protein modification > phosphorylation > TKL protein kinase superfamily > LRR-X protein kinase families
